AMP biosynthesis via salvage pathway in Methylobrevis pamukkalensis

Class: Purine metabolism. Proteins placed by automatic annotation (unreviewed entries).

Sub-pathway: AMP from ADP
Step 1 of 1: adenylate kinase (EC 2.7.4.3). Genes: adk (A6302_03788, A0A1E3GY25)
  AMP + ATP = 2 ADP [RHEA:12973]

Sub-pathway: AMP from adenine
Step 1 of 1: adenine phosphoribosyltransferase (EC 2.4.2.7). Genes: apt (A6302_01092, A0A1E3H5H1)
  AMP + diphosphate = 5-phospho-alpha-D-ribose 1-diphosphate + adenine [RHEA:16609]
